Glycolysis in Candidatus Macondimonas diazotrophica

Class: Carbohydrate degradation. Proteins placed by automatic annotation (unreviewed entries).

Sub-pathway: D-glyceraldehyde 3-phosphate and glycerone phosphate from D-glucose
Step 2 of 4: glucose-6-phosphate isomerase (EC 5.3.1.9). Genes: pgi (E4680_03905, A0A4Z0FCC8)
  alpha-D-glucose 6-phosphate = beta-D-fructose 6-phosphate [RHEA:11816]
Step 3 of 4: 6-phosphofructokinase (EC 2.7.1.11). Genes: pfkA (E4680_12130, A0A4Z0F5N4), pfkA (E4680_07010, A0A4Z0F8T5)
  beta-D-fructose 6-phosphate + ATP = beta-D-fructose 1,6-bisphosphate + ADP + H(+) [RHEA:16109]

Sub-pathway: D-glyceraldehyde 3-phosphate from glycerone phosphate
Step 1 of 1: triose-phosphate isomerase (EC 5.3.1.1). Genes: tpiA (E4680_06560, A0A4Z0FB79)
  D-glyceraldehyde 3-phosphate = dihydroxyacetone phosphate [RHEA:18585]

Sub-pathway: pyruvate from D-glyceraldehyde 3-phosphate
Step 2 of 5: phosphoglycerate kinase (EC 2.7.2.3). Genes: pgk (E4680_02280, A0A4Z0FDB3)
  (2R)-3-phosphoglycerate + ATP = (2R)-3-phospho-glyceroyl phosphate + ADP [RHEA:14801]
Step 3 of 5: phosphoglycerate mutase (2,3-diphosphoglycerate-dependent) (EC 5.4.2.11); phosphoglycerate mutase (2,3-diphosphoglycerate-independent) (EC 5.4.2.12). Genes: gpmA (E4680_03410, A0A4Z0FBG2)
  (2R)-2-phosphoglycerate = (2R)-3-phosphoglycerate [RHEA:15901]
Step 4 of 5: phosphopyruvate hydratase (EC 4.2.1.11). Genes: eno (E4680_01845, A0A4Z0FDB9)
  (2R)-2-phosphoglycerate = phosphoenolpyruvate + H2O [RHEA:10164]
Step 5 of 5: pyruvate kinase (EC 2.7.1.40). Genes: pyk (E4680_00390, A0A4Z0FE31)
  pyruvate + ATP = phosphoenolpyruvate + ADP + H(+) [RHEA:18157]

Not placed at a step:
Other members. Genes: E4680_06805 (A0A4Z0FA17)
